A KEGG organism pathway
Organism: Paenibacillus spongiae (Prokaryotes > Bacteria > Bacilli > Paenibacillus)
Projected from a reference pathway through KEGG orthologs, so not all of it need apply to this organism.

## Interactions and regulation (reference wiring, genes placed by orthology)
  Key: -> activation, -| inhibition, => induced expression, =| repressed expression, --- binding, -+- dissociation, ..> indirect effect, -/- lost interaction, ... state change.
  ptsP -> L1F29_20640 [ptsH] (phosphorylation)
  L1F29_20640 [ptsH] -> L1F29_20735 [ptsG] (phosphorylation)
  L1F29_20735 [ptsG] is linked to D-Glucose 6-phosphate (relation type not given)
  D-Glucose/D-Glucoside is linked to L1F29_20735 [ptsG] (relation type not given)

## Genes
  ptsP (L1F29_20730): phosphoenolpyruvate--protein phosphotransferase [K08483; EC 2.7.3.9]
  L1F29_20640: HPr family phosphocarrier protein [K02784]
  L1F29_20735: glucose PTS transporter subunit IIA [K20118; EC 2.7.1.199]

The pathway described above: Phosphotransferase system (PTS) - Paenibacillus spongiae
KEGG pathway pspn02060
Class: Environmental Information Processing > Membrane transport
